Lipid IV(A) biosynthesis in Imhoffiella purpurea

Class: Glycolipid biosynthesis. Proteins placed by automatic annotation (unreviewed entries).

Sub-pathway: lipid IV(A) from (3R)-3-hydroxytetradecanoyl-[acyl-carrier-protein] and UDP-N-acetyl-alpha-D-glucosamine
Step 1 of 6: acyl-[acyl-carrier-protein]--UDP-N-acetylglucosamine O-acyltransferase (EC 2.3.1.129). Genes: lpxA (D779_1895, W9VDG4)
  a (3R)-hydroxyacyl-[ACP] + UDP-N-acetyl-alpha-D-glucosamine = a UDP-3-O-[(3R)-3-hydroxyacyl]-N-acetyl-alpha-D-glucosamine + holo-[ACP] [RHEA:67812]
Step 2 of 6: UDP-3-O-acyl-N-acetylglucosamine deacetylase (EC 3.5.1.108). Genes: lpxC (D779_1242, W9VYM6)
  a UDP-3-O-[(3R)-3-hydroxyacyl]-N-acetyl-alpha-D-glucosamine + H2O = a UDP-3-O-[(3R)-3-hydroxyacyl]-alpha-D-glucosamine + acetate [RHEA:67816]
Step 4 of 6: UDP-2,3-diacylglucosamine diphosphatase (EC 3.6.1.54). Genes: lpxH (D779_1572, W9V789)
  UDP-2-N,3-O-bis[(3R)-3-hydroxytetradecanoyl]-alpha-D-glucosamine + H2O = 2-N,3-O-bis[(3R)-3-hydroxytetradecanoyl]-alpha-D-glucosaminyl 1-phosphate + UMP + 2 H(+) [RHEA:25213]

Not placed at a step:
Other members. Genes: D779_0143 (W9UXG4)
